A KEGG organism pathway
Organism: Mammaliicoccus fleurettii (Prokaryotes > Bacteria > Bacilli > Mammaliicoccus)
The steps and any description are KEGG's general ones. This genome's genes are matched to them by orthology.

[Reactions]
L-Aspartate => 4-Phospho-L-aspartate. ATP + L-Aspartate <=> ADP + 4-Phospho-L-aspartate (R00480, EC 2.7.2.4). Catalysed by aspartate kinase: FOB90_00450.
Pyruvate + L-Aspartate 4-semialdehyde => (2S,4S)-4-Hydroxy-2,3,4,5-tetrahydrodipicolinate. L-Aspartate 4-semialdehyde + Pyruvate <=> (2S,4S)-4-Hydroxy-2,3,4,5-tetrahydrodipicolinate + H2O (R10147, EC 4.3.3.7). Catalysed by 4-hydroxy-tetrahydrodipicolinate synthase: FOB90_01015.
(2S,4S)-4-Hydroxy-2,3,4,5-tetrahydrodipicolinate => 2,3,4,5-Tetrahydrodipicolinate. 2,3,4,5-Tetrahydrodipicolinate + NAD+ + H2O <=> (2S,4S)-4-Hydroxy-2,3,4,5-tetrahydrodipicolinate + NADH + H+ (R04198, EC 1.17.1.8). Catalysed by 4-hydroxy-tetrahydrodipicolinate reductase: FOB90_01020.
(2S,4S)-4-Hydroxy-2,3,4,5-tetrahydrodipicolinate => 2,3,4,5-Tetrahydrodipicolinate. 2,3,4,5-Tetrahydrodipicolinate + NADP+ + H2O <=> (2S,4S)-4-Hydroxy-2,3,4,5-tetrahydrodipicolinate + NADPH + H+ (R04199, EC 1.17.1.8). Catalysed by 4-hydroxy-tetrahydrodipicolinate reductase: FOB90_01020.

[Other genes on the map]
FOB90_01010: aspartate-semialdehyde dehydrogenase [K00133; EC 1.2.1.11]

Name of this pathway: Monobactam biosynthesis - Mammaliicoccus fleurettii
KEGG pathway sff00261
Class: Metabolism > Biosynthesis of other secondary metabolites
